FMN biosynthesis in Thermosulfurimonas marina

Class: Cofactor biosynthesis. Proteins placed by automatic annotation (unreviewed entries).

Sub-pathway: FMN from riboflavin (ATP route)
Step 1 of 1: riboflavin kinase (EC 2.7.1.26); FAD synthase (EC 2.7.7.2). Genes: FVE67_05850 (A0A6H1WT80)
  riboflavin + ATP = FMN + ADP + H(+) [RHEA:14357]
  FMN + ATP + H(+) = FAD + diphosphate [RHEA:17237]
